Lactobacillus sp. strain OTU4228 (Tjmoutinho/Lactobacillus): Streptomycin biosynthesis
Organism: Lactobacillus sp.
5 reactions and 6 genes.
The model file names no subsystems; reactions are grouped by the subsystem or pathway that their identifiers have in BiGG, VMH, KEGG or MetaCyc, so a group may be only a fragment of its pathway.

reaction | equation | compartment | EC | gene rule | PMID
dTTP:alpha-D-glucose-1-phosphate thymidylyltransferase | Glucose-1-phosphate + TTP <-> PPi + dTDPglucose | cytosol | 2.7.7.24 | 1591_._6_._peg_._1663 | -
dTDPglucose 4,6-hydro-lyase | dTDPglucose -> H2O + dTDP-4-oxo-6-deoxy-D-glucose | cytosol | 4.2.1.46 | 1591_._6_._peg_._1664 | -
dTDP-4-dehydro-6-deoxy-D-glucose 3,5-epimerase | dTDP-4-oxo-6-deoxy-D-glucose <-> dTDP-4-oxo-L-rhamnose | cytosol | 5.1.3.13 | 1591_._6_._peg_._1662 | -
dTDP-6-deoxy-L-mannose:NADP+ 4-oxidoreductase | NADP + dTDP-rhamnose <-> NADPH + H+ + dTDP-4-oxo-L-rhamnose | cytosol | 1.1.1.133 | 1591_._6_._peg_._1661 or 1591_._6_._peg_._1661 | -
ATP:streptomycin 6-phosphotransferase | ATP + Streptomycin <-> ADP + Streptomycin 6-phosphate | cytosol | 2.7.1.72 | 1591_._6_._peg_._1855 or 1591_._6_._peg_._1856 | -